# Mycolic acid biosynthesis - Fusobacterium varium
KEGG pathway fva00074
Organism: Fusobacterium varium (Prokaryotes > Bacteria > Fusobacteriota > Fusobacterium)
Derived from the reference map by orthology, which does not show that the pathway is active here.
Class: Metabolism > Lipid metabolism

Mycolic acids are alpha-alkyl, beta-hydroxy long-chain fatty acids, which are essential components of the cell walls of mycobacteria and related bacteria such as Nocardia and Rhodococcus. The structures of mycolic acids are composed of a meromycolic chain and an alpha-branch. Functional groups and carbon chain lengths vary depending on the genus, species and strain levels of bacteria. Corynebacteria also synthesize mycolic acids, called corynomycolic acids, which are shorter and less modified than mycobacterial mycolic acids. In mycobacteria, the biosynthetic pathway starts with de novo synthesis and elongation of fatty acids by FAS I and FAS II, respectively. FAS II products undergo further elongation, desaturation and modification to produce meromycolic acids, while carboxylation of very-long-chain acyl-CoA further elongated by FAS I yields carboxyacyl-CoA (alpha-branch). Mycolic beta-ketoester formed by condensation of the activated meromycolic chain and the carboxylated acyl chain, upon reduction, leads to the mature mycolate, TMM (trehalose monomycolate). Mycolyltransferase (Ag85) then catalyzes the transfer of a mycolate from TMM to the cell wall arabinogalactan and to other TMMs to form mAGP and TDM (trehalose dimycolate), respectively.

Reactions
* Malonyl-CoA + Acyl-carrier protein => Malonyl-[acyl-carrier protein]. Malonyl-CoA + Acyl-carrier protein <=> CoA + Malonyl-[acyl-carrier protein] (R01626, EC 2.3.1.39). Catalysed by [acyl-carrier-protein] S-malonyltransferase: fabD (FV113G1_30300).
* Apo-[acyl-carrier protein] => Acyl-carrier protein. CoA + Apo-[acyl-carrier protein] <=> Adenosine 3',5'-bisphosphate + Acyl-carrier protein (R01625, EC 2.7.8.7). Catalysed by holo-[acyl-carrier protein] synthase: FV113G1_29670.

Other genes on the map
* acpP (FV113G1_30290): acyl carrier protein [K02078]
